Organism: Xanthomonas hortorum pv. vitians. Proteins placed by automatic annotation (unreviewed entries).

Member: cytochrome-c oxidase (EC 7.1.1.9). Genes: ctaD (CFBP498_11790, A0A6V7CD13)
  4 Fe(II)-[cytochrome c] + O2 + 8 H(+)(in) = 4 Fe(III)-[cytochrome c] + 2 H2O + 4 H(+)(out) [RHEA:11436]

Pathway: oxidative phosphorylation (energy metabolism) in Xanthomonas hortorum pv. vitians.
